Organism: Eucalyptus grandis
Source: PlantRegMap
Method: promoter scan with the factor's binding motif, no further support

Genes with the motif in their promoter (540):
Eucgr.A00055, Eucgr.A00120, Eucgr.A00210, Eucgr.A00257, Eucgr.A00260, Eucgr.A00424, Eucgr.A00521, Eucgr.A00616, Eucgr.A00632, Eucgr.A00715, Eucgr.A00754, Eucgr.A00758, Eucgr.A00878, Eucgr.A00889, Eucgr.A01184, Eucgr.A01263, Eucgr.A01389, Eucgr.A01392, Eucgr.A01435, Eucgr.A01500, Eucgr.A01560, Eucgr.A01703, Eucgr.A01792, Eucgr.A01793, Eucgr.A01930,
Eucgr.A01997, Eucgr.A02034, Eucgr.A02110, Eucgr.A02374, Eucgr.A02464, Eucgr.A02468, Eucgr.A02571, Eucgr.A02624, Eucgr.A02634, Eucgr.A02636, Eucgr.A02767, Eucgr.A02812, Eucgr.A02818, Eucgr.A02820, Eucgr.A02886, Eucgr.A02956, Eucgr.B00030, Eucgr.B00174, Eucgr.B00175, Eucgr.B00368, Eucgr.B00429, Eucgr.B00459, Eucgr.B00536, Eucgr.B00570, Eucgr.B00579,
Eucgr.B00695, Eucgr.B00820, Eucgr.B00882, Eucgr.B00947, Eucgr.B00991, Eucgr.B01088, Eucgr.B01109, Eucgr.B01255, Eucgr.B01265, Eucgr.B01524, Eucgr.B01878, Eucgr.B01945, Eucgr.B01994, Eucgr.B02194, Eucgr.B02279, Eucgr.B02310, Eucgr.B02424, Eucgr.B02537, Eucgr.B02601, Eucgr.B02686, Eucgr.B02711, Eucgr.B02752, Eucgr.B02780, Eucgr.B02929, Eucgr.B03096,
Eucgr.B03272, Eucgr.B03340, Eucgr.B03398, Eucgr.B03451, Eucgr.B03532, Eucgr.B03602, Eucgr.B03619, Eucgr.B03625, Eucgr.B03693, Eucgr.B03901, Eucgr.B03996, Eucgr.B04015, Eucgr.C00347, Eucgr.C00402, Eucgr.C00487, Eucgr.C00489, Eucgr.C00550, Eucgr.C00592, Eucgr.C00688, Eucgr.C00716, Eucgr.C00739, Eucgr.C00750, Eucgr.C00835, Eucgr.C00925, Eucgr.C01011,
Eucgr.C01137, Eucgr.C01239, Eucgr.C01282, Eucgr.C01434, Eucgr.C01611, Eucgr.C01625, Eucgr.C01632, Eucgr.C01677, Eucgr.C01687, Eucgr.C01891, Eucgr.C01920, Eucgr.C02009, Eucgr.C02158, Eucgr.C02403, Eucgr.C02575, Eucgr.C02599, Eucgr.C02648, Eucgr.C02659, Eucgr.C02742, Eucgr.C02781, Eucgr.C02802, Eucgr.C02857, Eucgr.C02888, Eucgr.C02891, Eucgr.C02895,
Eucgr.C02958, Eucgr.C03015, Eucgr.C03046, Eucgr.C03192, Eucgr.C03737, Eucgr.C03818, Eucgr.C03858, Eucgr.C03859, Eucgr.C04113, Eucgr.C04139, Eucgr.C04164, Eucgr.C04213, Eucgr.C04224, Eucgr.C04284, Eucgr.C04391, Eucgr.D00176, Eucgr.D00183, Eucgr.D00234, Eucgr.D00270, Eucgr.D00307, Eucgr.D00482, Eucgr.D00508, Eucgr.D00526, Eucgr.D00606, Eucgr.D00629,
Eucgr.D00664, Eucgr.D00692, Eucgr.D00816, Eucgr.D00829, Eucgr.D00973, Eucgr.D00981, Eucgr.D01049, Eucgr.D01128, Eucgr.D01440, Eucgr.D01512, Eucgr.D02040, Eucgr.D02064, Eucgr.D02110, Eucgr.D02150, Eucgr.D02268, Eucgr.D02369, Eucgr.D02602, Eucgr.D02666, Eucgr.E00101, Eucgr.E00214, Eucgr.E00233, Eucgr.E00240, Eucgr.E00241, Eucgr.E00406, Eucgr.E00451,
Eucgr.E00523, Eucgr.E00723, Eucgr.E00727, Eucgr.E00852, Eucgr.E00897, Eucgr.E00951, Eucgr.E00953, Eucgr.E01014, Eucgr.E01035, Eucgr.E01148, Eucgr.E01329, Eucgr.E01358, Eucgr.E01376, Eucgr.E01407, Eucgr.E01425, Eucgr.E01631, Eucgr.E01851, Eucgr.E01913, Eucgr.E01958, Eucgr.E02062, Eucgr.E02067, Eucgr.E02232, Eucgr.E02824, Eucgr.E02827, Eucgr.E02829,
Eucgr.E02856, Eucgr.E02879, Eucgr.E02881, Eucgr.E02892, Eucgr.E03111, Eucgr.E03215, Eucgr.E03257, Eucgr.E03410, Eucgr.E03417, Eucgr.E03421, Eucgr.E03537, Eucgr.E03552, Eucgr.E03597, Eucgr.E03599, Eucgr.E03741, Eucgr.E03745, Eucgr.E03852, Eucgr.E03858, Eucgr.E03923, Eucgr.E04101, Eucgr.E04128, Eucgr.E04206, Eucgr.E04306, Eucgr.E04369, Eucgr.F00207,
Eucgr.F00216, Eucgr.F00383, Eucgr.F00603, Eucgr.F00634, Eucgr.F00716, Eucgr.F00973, Eucgr.F01129, Eucgr.F01235, Eucgr.F01237, Eucgr.F01413, Eucgr.F01446, Eucgr.F01470, Eucgr.F01519, Eucgr.F01522, Eucgr.F01523, Eucgr.F01602, Eucgr.F01642, Eucgr.F01666, Eucgr.F01915, Eucgr.F01947, Eucgr.F02035, Eucgr.F02042, Eucgr.F02107, Eucgr.F02132, Eucgr.F02262,
Eucgr.F02423, Eucgr.F02488, Eucgr.F02592, Eucgr.F02600, Eucgr.F02659, Eucgr.F02736, Eucgr.F02862, Eucgr.F02886, Eucgr.F02894, Eucgr.F03127, Eucgr.F03171, Eucgr.F03179, Eucgr.F03413, Eucgr.F03416, Eucgr.F03474, Eucgr.F03527, Eucgr.F03724, Eucgr.F03840, Eucgr.F03851, Eucgr.F03852, Eucgr.F03992, Eucgr.F04061, Eucgr.F04119, Eucgr.F04169, Eucgr.F04171,
Eucgr.F04317, Eucgr.F04411, Eucgr.F04488, Eucgr.G00171, Eucgr.G00179, Eucgr.G00184, Eucgr.G00188, Eucgr.G00189, Eucgr.G00231, Eucgr.G00395, Eucgr.G00476, Eucgr.G00542, Eucgr.G00613, Eucgr.G01098, Eucgr.G01122, Eucgr.G01203, Eucgr.G01419, Eucgr.G01511, Eucgr.G01525, Eucgr.G01603, Eucgr.G01605, Eucgr.G01606, Eucgr.G01764, Eucgr.G01934, Eucgr.G01958,
Eucgr.G01965, Eucgr.G02067, Eucgr.G02177, Eucgr.G02364, Eucgr.G02376, Eucgr.G02445, Eucgr.G02447, Eucgr.G02473, Eucgr.G02479, Eucgr.G02486, Eucgr.G02560, Eucgr.G02569, Eucgr.G02607, Eucgr.G02704, Eucgr.G02754, Eucgr.G02881, Eucgr.G02886, Eucgr.G02907, Eucgr.G02908, Eucgr.G02956, Eucgr.G03041, Eucgr.G03069, Eucgr.G03150, Eucgr.G03166, Eucgr.G03238,
Eucgr.G03295, Eucgr.G03390, Eucgr.G03399, Eucgr.H00033, Eucgr.H00118, Eucgr.H00150, Eucgr.H00213, Eucgr.H00318, Eucgr.H00461, Eucgr.H00477, Eucgr.H00533, Eucgr.H00534, Eucgr.H00542, Eucgr.H00612, Eucgr.H00789, Eucgr.H00983, Eucgr.H01152, Eucgr.H01281, Eucgr.H01308, Eucgr.H01395, Eucgr.H01473, Eucgr.H01483, Eucgr.H01485, Eucgr.H01534, Eucgr.H01649,
Eucgr.H01794, Eucgr.H01939, Eucgr.H02119, Eucgr.H02121, Eucgr.H02383, Eucgr.H02484, Eucgr.H02494, Eucgr.H02496, Eucgr.H02573, Eucgr.H02666, Eucgr.H02864, Eucgr.H02892, Eucgr.H02916, Eucgr.H03770, Eucgr.H03859, Eucgr.H03863, Eucgr.H03864, Eucgr.H03869, Eucgr.H04062, Eucgr.H04065, Eucgr.H04122, Eucgr.H04156, Eucgr.H04216, Eucgr.H04338, Eucgr.H04397,
Eucgr.H04496, Eucgr.H04498, Eucgr.H04499, Eucgr.H04533, Eucgr.H04540, Eucgr.H04570, Eucgr.H04838, Eucgr.H04845, Eucgr.H05118, Eucgr.H05121, Eucgr.H05125, Eucgr.I00117, Eucgr.I00132, Eucgr.I00200, Eucgr.I00262, Eucgr.I00285, Eucgr.I00345, Eucgr.I00559, Eucgr.I00817, Eucgr.I00851, Eucgr.I00919, Eucgr.I00967, Eucgr.I01056, Eucgr.I01131, Eucgr.I01132,
Eucgr.I01155, Eucgr.I01209, Eucgr.I01231, Eucgr.I01347, Eucgr.I01393, Eucgr.I01719, Eucgr.I01788, Eucgr.I01837, Eucgr.I01935, Eucgr.I01959, Eucgr.I01974, Eucgr.I01995, Eucgr.I02075, Eucgr.I02392, Eucgr.I02446, Eucgr.I02472, Eucgr.I02594, Eucgr.I02604, Eucgr.I02605, Eucgr.I02684, Eucgr.I02768, Eucgr.J00075, Eucgr.J00080, Eucgr.J00224, Eucgr.J00410,
Eucgr.J00431, Eucgr.J00516, Eucgr.J00546, Eucgr.J00576, Eucgr.J00622, Eucgr.J00643, Eucgr.J00692, Eucgr.J00881, Eucgr.J01005, Eucgr.J01037, Eucgr.J01038, Eucgr.J01105, Eucgr.J01233, Eucgr.J01438, Eucgr.J01505, Eucgr.J01520, Eucgr.J01521, Eucgr.J01543, Eucgr.J01725, Eucgr.J01744, Eucgr.J01779, Eucgr.J01788, Eucgr.J01859, Eucgr.J01977, Eucgr.J02015,
Eucgr.J02050, Eucgr.J02059, Eucgr.J02216, Eucgr.J02531, Eucgr.J02580, Eucgr.J02693, Eucgr.J02753, Eucgr.J02927, Eucgr.J03010, Eucgr.J03123, Eucgr.J03139, Eucgr.J03200, Eucgr.K00181, Eucgr.K00193, Eucgr.K00223, Eucgr.K00280, Eucgr.K00578, Eucgr.K00770, Eucgr.K00808, Eucgr.K01151, Eucgr.K01277, Eucgr.K01350, Eucgr.K01353, Eucgr.K01495, Eucgr.K01504,
Eucgr.K01518, Eucgr.K01519, Eucgr.K01649, Eucgr.K01706, Eucgr.K01836, Eucgr.K01943, Eucgr.K01947, Eucgr.K02040, Eucgr.K02059, Eucgr.K02483, Eucgr.K02487, Eucgr.K02499, Eucgr.K02522, Eucgr.K02650, Eucgr.K02718, Eucgr.K02728, Eucgr.K02729, Eucgr.K02738, Eucgr.K02903, Eucgr.K02904, Eucgr.K02991, Eucgr.K03136, Eucgr.K03241, Eucgr.K03285, Eucgr.K03293,
Eucgr.K03306, Eucgr.K03317, Eucgr.K03410, Eucgr.K03432, Eucgr.K03500, Eucgr.K03506, Eucgr.K03554, Eucgr.L00030, Eucgr.L00039, Eucgr.L00152, Eucgr.L00204, Eucgr.L00213, Eucgr.L00299, Eucgr.L00302, Eucgr.L00468, Eucgr.L00496, Eucgr.L00588, Eucgr.L00599, Eucgr.L00658, Eucgr.L00699, Eucgr.L00875, Eucgr.L01012, Eucgr.L01049, Eucgr.L01104, Eucgr.L01120,
Eucgr.L01231, Eucgr.L01283, Eucgr.L01376, Eucgr.L01962, Eucgr.L02139, Eucgr.L02174, Eucgr.L02639, Eucgr.L02662, Eucgr.L02991, Eucgr.L03135, Eucgr.L03253, Eucgr.L03477, Eucgr.L03494, Eucgr.L03507, Eucgr.L03529

Regulon: Eucgr.B00377 targets
